Pathway: Ribosome - Battus philenor (pipe-vine swallowtail) (part 3 of 3)
KEGG pathway bphi03010
Organism: Battus philenor (pipe-vine swallowtail) (Eukaryotes > Animals > Insects > Lepidoptera)
Projected from a reference pathway through KEGG orthologs, so not all of it need apply to this organism.

Genes
- 137928361: 5S ribosomal RNA [K01981]
- 137928362: 5S ribosomal RNA [K01981]
- 137928363: 5S ribosomal RNA [K01981]
- 137928364: 5S ribosomal RNA [K01981]
- 137928365: 5S ribosomal RNA [K01981]
- 137928366: 5S ribosomal RNA [K01981]
- 137928367: 5S ribosomal RNA [K01981]
- 137928368: 5S ribosomal RNA [K01981]
- 137928369: 5S ribosomal RNA [K01981]
- 137928370: 5S ribosomal RNA [K01981]
- 137928371: 5S ribosomal RNA [K01981]
- 137928372: 5S ribosomal RNA [K01981]
- 137928373: 5S ribosomal RNA [K01981]
- 137928374: 5S ribosomal RNA [K01981]
- 137928375: 5S ribosomal RNA [K01981]
- 137928377: 5S ribosomal RNA [K01981]
- 137928378: 5S ribosomal RNA [K01981]
- 137928379: 5S ribosomal RNA [K01981]
- 137928380: 5S ribosomal RNA [K01981]
- 137928381: 5S ribosomal RNA [K01981]
- 137928382: 5S ribosomal RNA [K01981]
- 137928383: 5S ribosomal RNA [K01981]
- 137928384: 5S ribosomal RNA [K01981]
- 137928385: 5S ribosomal RNA [K01981]
- 137928386: 5S ribosomal RNA [K01981]
- 137928387: 5S ribosomal RNA [K01981]
- 137928388: 5S ribosomal RNA [K01981]
- 137928389: 5S ribosomal RNA [K01981]
- 137928390: 5S ribosomal RNA [K01981]
- 137928391: 5S ribosomal RNA [K01981]
- 137928392: 5S ribosomal RNA [K01981]
- 137928393: 5S ribosomal RNA [K01981]
- 137928394: 5S ribosomal RNA [K01981]
- 137928395: 5S ribosomal RNA [K01981]
- 137928396: 5S ribosomal RNA [K01981]
- 137928397: 5S ribosomal RNA [K01981]
- 137928398: 5S ribosomal RNA [K01981]
- 137928399: 5S ribosomal RNA [K01981]
- 137928400: 5S ribosomal RNA [K01981]
- 137928401: 5S ribosomal RNA [K01981]
- 137928403: 5S ribosomal RNA [K01981]
- 137928404: 5S ribosomal RNA [K01981]
- 137928405: 5S ribosomal RNA [K01981]
- 137928406: 5S ribosomal RNA [K01981]
- 137928407: 5S ribosomal RNA [K01981]
- 137928408: 5S ribosomal RNA [K01981]
- 137928409: 5S ribosomal RNA [K01981]
- 137928410: 5S ribosomal RNA [K01981]
- 137928411: 5S ribosomal RNA [K01981]
- 137928412: 5S ribosomal RNA [K01981]
- 137928413: 5S ribosomal RNA [K01981]
- 137928414: 5S ribosomal RNA [K01981]
- 137928415: 5S ribosomal RNA [K01981]
- 137928416: 5S ribosomal RNA [K01981]
- 137928417: 5S ribosomal RNA [K01981]
- 137928419: 5S ribosomal RNA [K01981]
- 137928420: 5S ribosomal RNA [K01981]
- 137928421: 5S ribosomal RNA [K01981]
- 137928422: 5S ribosomal RNA [K01981]
- 137928423: 5S ribosomal RNA [K01981]
- 137928424: 5S ribosomal RNA [K01981]
- 137928425: 5S ribosomal RNA [K01981]
- 137928426: 5S ribosomal RNA [K01981]
- 137928427: 5S ribosomal RNA [K01981]
- 137928428: 5S ribosomal RNA [K01981]
- 137928429: 5S ribosomal RNA [K01981]
- 137928430: 5S ribosomal RNA [K01981]
- 137928431: 5S ribosomal RNA [K01981]
- 137928432: 5S ribosomal RNA [K01981]
- 137928433: 5S ribosomal RNA [K01981]
- 137928435: 5S ribosomal RNA [K01981]
- 137928436: 5S ribosomal RNA [K01981]
- 137928437: 5S ribosomal RNA [K01981]
- 137928438: 5S ribosomal RNA [K01981]
- 137928439: 5S ribosomal RNA [K01981]
- 137928440: 5S ribosomal RNA [K01981]
- 137928441: 5S ribosomal RNA [K01981]
- 137928442: 5S ribosomal RNA [K01981]
- 137928443: 5S ribosomal RNA [K01981]
- 137928444: 5S ribosomal RNA [K01981]
- 137928445: 5S ribosomal RNA [K01981]
- 137928446: 5S ribosomal RNA [K01981]
- 137928447: 5S ribosomal RNA [K01981]
- 137928448: 5S ribosomal RNA [K01981]
- 137928449: 5S ribosomal RNA [K01981]
- 137928451: 5S ribosomal RNA [K01981]
- 137928452: 5S ribosomal RNA [K01981]
- 137928453: 5S ribosomal RNA [K01981]
- 137928454: 5S ribosomal RNA [K01981]
- 137928455: 5S ribosomal RNA [K01981]
- 137928456: 5S ribosomal RNA [K01981]
- 137928457: 5S ribosomal RNA [K01981]
- 137928458: 5S ribosomal RNA [K01981]
- 137928459: 5S ribosomal RNA [K01981]
- 137928460: 5S ribosomal RNA [K01981]
- 137928461: 5S ribosomal RNA [K01981]
- 137928462: 5S ribosomal RNA [K01981]
- 137928463: 5S ribosomal RNA [K01981]
- 137928464: 5S ribosomal RNA [K01981]
- 137928465: 5S ribosomal RNA [K01981]
- 137928468: 5S ribosomal RNA [K01981]
- 137928469: 5S ribosomal RNA [K01981]
- 137928470: 5S ribosomal RNA [K01981]
- 137928471: 5S ribosomal RNA [K01981]
- 137928472: 5S ribosomal RNA [K01981]
- 137928473: 5S ribosomal RNA [K01981]
- 137928474: 5S ribosomal RNA [K01981]
- 137928475: 5S ribosomal RNA [K01981]
- 137928476: 5S ribosomal RNA [K01981]
- 137928477: 5S ribosomal RNA [K01981]
- 137928478: 5S ribosomal RNA [K01981]
- 137928479: 5S ribosomal RNA [K01981]
- 137928480: 5S ribosomal RNA [K01981]
- 137928481: 5S ribosomal RNA [K01981]
- 137928482: 5S ribosomal RNA [K01981]
- 137928483: 5S ribosomal RNA [K01981]
- 137928484: 5S ribosomal RNA [K01981]
- 137928485: 5S ribosomal RNA [K01981]
- 137928486: 5S ribosomal RNA [K01981]
- 137928487: 5S ribosomal RNA [K01981]
- 137928488: 5S ribosomal RNA [K01981]
- 137928489: 5S ribosomal RNA [K01981]
- 137928490: 5S ribosomal RNA [K01981]
- 137928491: 5S ribosomal RNA [K01981]
- 137928492: 5S ribosomal RNA [K01981]
- 137928493: 5S ribosomal RNA [K01981]
- 137928494: 5S ribosomal RNA [K01981]
- 137928495: 5S ribosomal RNA [K01981]
- 137928496: 5S ribosomal RNA [K01981]
- 137928497: 5S ribosomal RNA [K01981]
- 137928498: 5S ribosomal RNA [K01981]
- 137928499: 5S ribosomal RNA [K01981]
- 137928500: 5S ribosomal RNA [K01981]
- 137928501: 5S ribosomal RNA [K01981]
- 137928502: 5S ribosomal RNA [K01981]
- 137928503: 5S ribosomal RNA [K01981]
- 137928504: 5S ribosomal RNA [K01981]
- 137928505: 5S ribosomal RNA [K01981]
- 137928506: 5S ribosomal RNA [K01981]
- 137928507: 5S ribosomal RNA [K01981]
- 137928508: 5S ribosomal RNA [K01981]
- 137928509: 5S ribosomal RNA [K01981]
- 137928510: 5S ribosomal RNA [K01981]
- 137928511: 5S ribosomal RNA [K01981]
- 137928512: 5S ribosomal RNA [K01981]
- 137928513: 5S ribosomal RNA [K01981]
- 137928514: 5S ribosomal RNA [K01981]
- 137928515: 5S ribosomal RNA [K01981]
- 137928516: 5S ribosomal RNA [K01981]
- 137928517: 5S ribosomal RNA [K01981]
- 137928518: 5S ribosomal RNA [K01981]
- 137928519: 5S ribosomal RNA [K01981]
- 137928520: 5S ribosomal RNA [K01981]
- 137928521: 5S ribosomal RNA [K01981]
- 137928522: 5S ribosomal RNA [K01981]
- 137928524: 5S ribosomal RNA [K01981]
- 137928525: 5S ribosomal RNA [K01981]
- 137928526: 5S ribosomal RNA [K01981]
- 137928527: 5S ribosomal RNA [K01981]
- 137928528: 5S ribosomal RNA [K01981]
- 137928529: 5S ribosomal RNA [K01981]
- 137928530: 5S ribosomal RNA [K01981]
- 137928531: 5S ribosomal RNA [K01981]
- 137928532: 5S ribosomal RNA [K01981]
- 137928533: 5S ribosomal RNA [K01981]
- 137928534: 5S ribosomal RNA [K01981]
- 137928535: 5S ribosomal RNA [K01981]
- 137928536: 5S ribosomal RNA [K01981]
- 137928537: 5S ribosomal RNA [K01981]
- 137928538: 5S ribosomal RNA [K01981]
- 137928539: 5S ribosomal RNA [K01981]
- 137928540: 5S ribosomal RNA [K01981]
- 137928541: 5S ribosomal RNA [K01981]
- 137928542: 5S ribosomal RNA [K01981]
- 137928543: 5S ribosomal RNA [K01981]
- 137928544: 5S ribosomal RNA [K01981]
- 137928545: 5S ribosomal RNA [K01981]
- 137928546: 5S ribosomal RNA [K01981]
- 137928547: 5S ribosomal RNA [K01981]
- 137928548: 5S ribosomal RNA [K01981]
- 137928550: 5S ribosomal RNA [K01981]
- 137928551: 5S ribosomal RNA [K01981]
- 137928552: 5S ribosomal RNA [K01981]
- 137928553: 5S ribosomal RNA [K01981]
- 137928554: 5S ribosomal RNA [K01981]
- 137928555: 5S ribosomal RNA [K01981]
- 137928556: 5S ribosomal RNA [K01981]
- 137928557: 5S ribosomal RNA [K01981]
- 137928558: 5S ribosomal RNA [K01981]
- 137931340: 5S ribosomal RNA [K01981]
- 137931341: 5S ribosomal RNA [K01981]
- 137931342: 5S ribosomal RNA [K01981]
- 137931343: 5S ribosomal RNA [K01981]
- 137931344: 5S ribosomal RNA [K01981]
- 137931345: 5S ribosomal RNA [K01981]
- 137931346: 5S ribosomal RNA [K01981]
- 137931347: 5S ribosomal RNA [K01981]
- 137931348: 5S ribosomal RNA [K01981]
- 137931350: 5S ribosomal RNA [K01981]
- 137931351: 5S ribosomal RNA [K01981]
- 137931352: 5S ribosomal RNA [K01981]
- 137931353: 5S ribosomal RNA [K01981]
- 137931354: 5S ribosomal RNA [K01981]
- 137931355: 5S ribosomal RNA [K01981]
- 137931356: 5S ribosomal RNA [K01981]
- 137931357: 5S ribosomal RNA [K01981]
- 137931358: 5S ribosomal RNA [K01981]
- 137931359: 5S ribosomal RNA [K01981]
- 137931360: 5S ribosomal RNA [K01981]
- 137931361: 5S ribosomal RNA [K01981]
- 137931362: 5S ribosomal RNA [K01981]
- 137931363: 5S ribosomal RNA [K01981]
- 137931364: 5S ribosomal RNA [K01981]
- 137931366: 5S ribosomal RNA [K01981]
- 137931367: 5S ribosomal RNA [K01981]
- 137931368: 5S ribosomal RNA [K01981]
- 137931369: 5S ribosomal RNA [K01981]
- 137931370: 5S ribosomal RNA [K01981]
- 137931371: 5S ribosomal RNA [K01981]
- 137931372: 5S ribosomal RNA [K01981]
- 137931373: 5S ribosomal RNA [K01981]
- 137931374: 5S ribosomal RNA [K01981]
- 137931375: 5S ribosomal RNA [K01981]
- 137931376: 5S ribosomal RNA [K01981]
- 137931377: 5S ribosomal RNA [K01981]
- 137931378: 5S ribosomal RNA [K01981]
- 137931379: 5S ribosomal RNA [K01981]
- 137931380: 5S ribosomal RNA [K01981]
- 137931382: 5S ribosomal RNA [K01981]
- 137931383: 5S ribosomal RNA [K01981]
- 137931384: 5S ribosomal RNA [K01981]
- 137931385: 5S ribosomal RNA [K01981]
- 137931386: 5S ribosomal RNA [K01981]
- 137931387: 5S ribosomal RNA [K01981]
- 137931388: 5S ribosomal RNA [K01981]
- 137931389: 5S ribosomal RNA [K01981]
- 137931390: 5S ribosomal RNA [K01981]
- 137931391: 5S ribosomal RNA [K01981]
- 137931392: 5S ribosomal RNA [K01981]
- 137931393: 5S ribosomal RNA [K01981]
- 137931394: 5S ribosomal RNA [K01981]
- 137931395: 5S ribosomal RNA [K01981]
- 137931396: 5S ribosomal RNA [K01981]
- 137931398: 5S ribosomal RNA [K01981]
- 137931399: 5S ribosomal RNA [K01981]
- 137931400: 5S ribosomal RNA [K01981]
- 137931401: 5S ribosomal RNA [K01981]
- 137931402: 5S ribosomal RNA [K01981]
- 137931403: 5S ribosomal RNA [K01981]
- 137931404: 5S ribosomal RNA [K01981]
- 137931405: 5S ribosomal RNA [K01981]
- 137931406: 5S ribosomal RNA [K01981]
- 137931407: 5S ribosomal RNA [K01981]
- 137931408: 5S ribosomal RNA [K01981]
- 137931409: 5S ribosomal RNA [K01981]
- 137931410: 5S ribosomal RNA [K01981]
- 137931411: 5S ribosomal RNA [K01981]
- 137931412: 5S ribosomal RNA [K01981]
- 137931414: 5S ribosomal RNA [K01981]
- 137931415: 5S ribosomal RNA [K01981]
- 137925048: 5.8S ribosomal RNA [K01986]
- 137925049: 5.8S ribosomal RNA [K01986]
- 137925050: 5.8S ribosomal RNA [K01986]
- 137925051: 5.8S ribosomal RNA [K01986]
- 137925060: 5.8S ribosomal RNA [K01986]
- 137925071: 5.8S ribosomal RNA [K01986]
- 137925074: 5.8S ribosomal RNA [K01986]
- 137925075: 5.8S ribosomal RNA [K01986]
- 137927530: 5.8S ribosomal RNA [K01986]
- 137927586: 5.8S ribosomal RNA [K01986]
- 137927587: 5.8S ribosomal RNA [K01986]
- 137927588: 5.8S ribosomal RNA [K01986]
- 137927598: 5.8S ribosomal RNA [K01986]
- 137927601: 5.8S ribosomal RNA [K01986]
- 137927602: 5.8S ribosomal RNA [K01986]
- 137927603: 5.8S ribosomal RNA [K01986]
- 137927641: 5.8S ribosomal RNA [K01986]
- 137927642: 5.8S ribosomal RNA [K01986]
- 137927643: 5.8S ribosomal RNA [K01986]
- 137927648: 5.8S ribosomal RNA [K01986]
- 137927660: 5.8S ribosomal RNA [K01986]
- 137927672: 5.8S ribosomal RNA [K01986]
- 137927684: 5.8S ribosomal RNA [K01986]
- 137927696: 5.8S ribosomal RNA [K01986]
- 137927708: 5.8S ribosomal RNA [K01986]
- 137927720: 5.8S ribosomal RNA [K01986]
- 137927731: 5.8S ribosomal RNA [K01986]
- 137927742: 5.8S ribosomal RNA [K01986]
- 137927753: 5.8S ribosomal RNA [K01986]
- 137927759: 5.8S ribosomal RNA [K01986]
- 137927765: 5.8S ribosomal RNA [K01986]
- 137927766: 5.8S ribosomal RNA [K01986]
- 137927767: 5.8S ribosomal RNA [K01986]
- 137927768: 5.8S ribosomal RNA [K01986]
- 137927769: 5.8S ribosomal RNA [K01986]
- 137927770: 5.8S ribosomal RNA [K01986]
- 137927772: 5.8S ribosomal RNA [K01986]
- 137927773: 5.8S ribosomal RNA [K01986]
- 137927774: 5.8S ribosomal RNA [K01986]
- 137927775: 5.8S ribosomal RNA [K01986]
- 137927776: 5.8S ribosomal RNA [K01986]
- 137927777: 5.8S ribosomal RNA [K01986]
- 137927778: 5.8S ribosomal RNA [K01986]
- 137927779: 5.8S ribosomal RNA [K01986]
- 137927780: 5.8S ribosomal RNA [K01986]
- 137927781: 5.8S ribosomal RNA [K01986]
- 137927782: 5.8S ribosomal RNA [K01986]
- 137927783: 5.8S ribosomal RNA [K01986]
- 137927784: 5.8S ribosomal RNA [K01986]
- 137927785: 5.8S ribosomal RNA [K01986]
- 137927786: 5.8S ribosomal RNA [K01986]
- 137927787: 5.8S ribosomal RNA [K01986]
- 137927788: 5.8S ribosomal RNA [K01986]
- 137927789: 5.8S ribosomal RNA [K01986]
- 137927790: 5.8S ribosomal RNA [K01986]
- 137927791: 5.8S ribosomal RNA [K01986]
- 137927792: 5.8S ribosomal RNA [K01986]
- 137927793: 5.8S ribosomal RNA [K01986]
- 137927794: 5.8S ribosomal RNA [K01986]
- 137927795: 5.8S ribosomal RNA [K01986]
- 137927796: 5.8S ribosomal RNA [K01986]
- 137927797: 5.8S ribosomal RNA [K01986]
- 137927798: 5.8S ribosomal RNA [K01986]
- 137927799: 5.8S ribosomal RNA [K01986]
- 137927800: 5.8S ribosomal RNA [K01986]
- 137927801: 5.8S ribosomal RNA [K01986]
- 137927803: 5.8S ribosomal RNA [K01986]
- 137927804: 5.8S ribosomal RNA [K01986]
- 137929094: 5.8S ribosomal RNA [K01986]
- 137929097: 5.8S ribosomal RNA [K01986]
- 137929098: 5.8S ribosomal RNA [K01986]
- 137929099: 5.8S ribosomal RNA [K01986]
- 137929100: 5.8S ribosomal RNA [K01986]
- 137929101: 5.8S ribosomal RNA [K01986]
- 137929102: 5.8S ribosomal RNA [K01986]
- 137929103: 5.8S ribosomal RNA [K01986]
- 137929104: 5.8S ribosomal RNA [K01986]
- 137929105: 5.8S ribosomal RNA [K01986]
- 137929106: 5.8S ribosomal RNA [K01986]
- 137929108: 5.8S ribosomal RNA [K01986]
- 137929109: 5.8S ribosomal RNA [K01986]
- 137929110: 5.8S ribosomal RNA [K01986]
- 137929111: 5.8S ribosomal RNA [K01986]
- 137929119: 5.8S ribosomal RNA [K01986]
- 137929131: 5.8S ribosomal RNA [K01986]
- 137929142: 5.8S ribosomal RNA [K01986]
- 137929148: 5.8S ribosomal RNA [K01986]
- 137929149: 5.8S ribosomal RNA [K01986]
- 137929150: 5.8S ribosomal RNA [K01986]
- 137929151: 5.8S ribosomal RNA [K01986]
- 137929152: 5.8S ribosomal RNA [K01986]
- 137929153: 5.8S ribosomal RNA [K01986]
- 137929154: 5.8S ribosomal RNA [K01986]
- 137929160: 5.8S ribosomal RNA [K01986]
- 137929170: 5.8S ribosomal RNA [K01986]
- 137929179: 5.8S ribosomal RNA [K01986]
- 137929180: 5.8S ribosomal RNA [K01986]
- 137929181: 5.8S ribosomal RNA [K01986]
- 137929182: 5.8S ribosomal RNA [K01986]
- 137929183: 5.8S ribosomal RNA [K01986]
- 137929184: 5.8S ribosomal RNA [K01986]
- 137929185: 5.8S ribosomal RNA [K01986]
- 137929186: 5.8S ribosomal RNA [K01986]
- 137929193: 5.8S ribosomal RNA [K01986]
- 137929204: 5.8S ribosomal RNA [K01986]
- 137929211: 5.8S ribosomal RNA [K01986]
- 137929212: 5.8S ribosomal RNA [K01986]
- 137929213: 5.8S ribosomal RNA [K01986]
- 137929214: 5.8S ribosomal RNA [K01986]
- 137929215: 5.8S ribosomal RNA [K01986]
- 137929216: 5.8S ribosomal RNA [K01986]
- 137929217: 5.8S ribosomal RNA [K01986]
- 137929225: 5.8S ribosomal RNA [K01986]
- 137929234: 5.8S ribosomal RNA [K01986]
- 137929235: 5.8S ribosomal RNA [K01986]
- 137929236: 5.8S ribosomal RNA [K01986]
- 137929245: 5.8S ribosomal RNA [K01986]
- 137929246: 5.8S ribosomal RNA [K01986]
- 137929247: 5.8S ribosomal RNA [K01986]
- 137929258: 5.8S ribosomal RNA [K01986]
- 137929265: 5.8S ribosomal RNA [K01986]
- 137929266: 5.8S ribosomal RNA [K01986]
- 137929267: 5.8S ribosomal RNA [K01986]
- 137929269: 5.8S ribosomal RNA [K01986]
- 137929279: 5.8S ribosomal RNA [K01986]
- 137929280: 5.8S ribosomal RNA [K01986]
- 137929281: 5.8S ribosomal RNA [K01986]
- 137929282: 5.8S ribosomal RNA [K01986]
- 137930048: 5.8S ribosomal RNA [K01986]
- 137930049: 5.8S ribosomal RNA [K01986]
- 137930060: 5.8S ribosomal RNA [K01986]
- 137930063: 5.8S ribosomal RNA [K01986]
- 137930064: 5.8S ribosomal RNA [K01986]
- 137930065: 5.8S ribosomal RNA [K01986]
- 137930069: 5.8S ribosomal RNA [K01986]
- 137930081: 5.8S ribosomal RNA [K01986]
- 137930082: 5.8S ribosomal RNA [K01986]
- 137930083: 5.8S ribosomal RNA [K01986]
- 137930084: 5.8S ribosomal RNA [K01986]
- 137930085: 5.8S ribosomal RNA [K01986]
- 137930094: 5.8S ribosomal RNA [K01986]
- 137930095: 5.8S ribosomal RNA [K01986]
- 137930097: 5.8S ribosomal RNA [K01986]
- 137930746: 5.8S ribosomal RNA [K01986]
- 137930753: 5.8S ribosomal RNA [K01986]
- 137930754: 5.8S ribosomal RNA [K01986]
- 137930755: 5.8S ribosomal RNA [K01986]
- 137930759: 5.8S ribosomal RNA [K01986]
- 137930764: 5.8S ribosomal RNA [K01986]
- 137930765: 5.8S ribosomal RNA [K01986]
- 137930769: 5.8S ribosomal RNA [K01986]
- 137930774: 5.8S ribosomal RNA [K01986]
- 137930776: 5.8S ribosomal RNA [K01986]
- 137931416: 5.8S ribosomal RNA [K01986]
- 137931419: 5.8S ribosomal RNA [K01986]
- 137931444: 5.8S ribosomal RNA [K01986]
- 137931446: 5.8S ribosomal RNA [K01986]
- 137931450: 5.8S ribosomal RNA [K01986]
- 137931452: 5.8S ribosomal RNA [K01986]
- 137931916: 5.8S ribosomal RNA [K01986]
- 137931918: 5.8S ribosomal RNA [K01986]
- 137931923: 5.8S ribosomal RNA [K01986]
- 137931924: 5.8S ribosomal RNA [K01986]
- 137931932: 5.8S ribosomal RNA [K01986]
- 137931933: 5.8S ribosomal RNA [K01986]
- 137932559: 5.8S ribosomal RNA [K01986]
- sta (137932480): (RefSeq) small ribosomal subunit protein uS2 [K02998]
- RpS2 (137928572): (RefSeq) small ribosomal subunit protein uS5 [K02981]
- RpS3 (137923667): (RefSeq) small ribosomal subunit protein uS3 [K02985]
- RpS3A (137922658): (RefSeq) small ribosomal subunit protein eS1 [K02984]
- RpS4 (137931329): (RefSeq) small ribosomal subunit protein eS4 isoform X1 [K02987]
- RpS5 (137929977): small ribosomal subunit protein uS7 [K02989]
- RpS6 (137923436): (RefSeq) small ribosomal subunit protein eS6 [K02991]
- RpS7 (137925597): (RefSeq) small ribosomal subunit protein eS7 [K02993]
- RpS8 (137929284): (RefSeq) small ribosomal subunit protein eS8 [K02995]
- RpS9 (137921805): (RefSeq) small ribosomal subunit protein uS4 [K02997]
- RpS10b (137928608): (RefSeq) small ribosomal subunit protein eS10 [K02947]
- RpS11 (137924749): (RefSeq) small ribosomal subunit protein uS17 isoform X1 [K02949]
- RpS12 (137925637): (RefSeq) small ribosomal subunit protein eS12 [K02951]
- RpS13 (137933678): (RefSeq) small ribosomal subunit protein uS15 [K02953]
- RpS14 (137931526): small ribosomal subunit protein uS11 [K02955]
- RpS15 (137923223): (RefSeq) small ribosomal subunit protein uS19 [K02958]
- RpS15A (137930202): small ribosomal subunit protein uS8A [K02957]
- RpS16 (137923637): (RefSeq) small ribosomal subunit protein uS9 [K02960]
- RpS17 (137923214): (RefSeq) small ribosomal subunit protein eS17 [K02962]
- RpS18 (137921991): (RefSeq) small ribosomal subunit protein uS13 [K02964]
- RpS20 (137925375): (RefSeq) small ribosomal subunit protein uS10 [K02969]
- RpS21 (137922778): (RefSeq) small ribosomal subunit protein eS21 [K02971]
- RpS23 (137929289): (RefSeq) small ribosomal subunit protein uS12 [K02973]
- RpS24 (137932097): (RefSeq) small ribosomal subunit protein eS24 [K02974]
- RpS25 (137919691): (RefSeq) small ribosomal subunit protein eS25 [K02975]
- RpS26 (137918715): (RefSeq) small ribosomal subunit protein eS26 [K02976]
- RpS27 (137920206): (RefSeq) small ribosomal subunit protein eS27 [K02978]
- RpS27A (137918475): (RefSeq) ubiquitin-ribosomal protein eS31 fusion protein [K02977]
- RpS28b (137919378): (RefSeq) small ribosomal subunit protein eS28 [K02979]
- RpS29 (137919687): (RefSeq) small ribosomal subunit protein uS14 [K02980]
- RpS30 (137933718): (RefSeq) ubiquitin-like FUBI-ribosomal protein eS30 fusion protein [K02983]
- Rack1 (137919066): (RefSeq) small ribosomal subunit protein RACK1 [K14753]
- mRpS2 (137929175): (RefSeq) small ribosomal subunit protein uS2m [K02967]
- mRpS5 (137919781): (RefSeq) small ribosomal subunit protein uS5m [K02988]
- mRpS6 (137928881): (RefSeq) small ribosomal subunit protein bS6m [K02990]
- mRpS7 (137932353): (RefSeq) small ribosomal subunit protein uS7m [K02992]
- mRpS9 (137921307): (RefSeq) small ribosomal subunit protein uS9m [K02996]
- mRpS10 (137926036): (RefSeq) small ribosomal subunit protein uS10m [K02946]
- mRpS11 (137926618): (RefSeq) small ribosomal subunit protein uS11 [K02948]
- mRpS12 (137930053): (RefSeq) small ribosomal subunit protein uS12m [K02950]
- mRpS14 (137929661): (RefSeq) small ribosomal subunit protein uS14m [K02954]
- bonsai (137924243): (RefSeq) small ribosomal subunit protein uS15m [K02956]
- mRpS16 (137924696): (RefSeq) small ribosomal subunit protein bS16m isoform X1 [K02959]
- mRpS17 (137921580): (RefSeq) small ribosomal subunit protein uS17m [K02961]
- mRpS18C (137926045): (RefSeq) small ribosomal subunit protein bS18m [K02963]
- mRpS18A (137933483): (RefSeq) large ribosomal subunit protein mL66 [K02963]
- mRpS21 (137933007): (RefSeq) small ribosomal subunit protein bS21m [K02970]
- mRpS18B (137922114): (RefSeq) small ribosomal subunit protein mS40 [K16174]
- mRpS22 (137930527): (RefSeq) small ribosomal subunit protein mS22 isoform X1 [K17401]
- mRpS23 (137932136): (RefSeq) small ribosomal subunit protein mS23 [K17402]
- mRpS24 (137925264): (RefSeq) small ribosomal subunit protein uS3m isoform X1 [K17403]
- mRpS25 (137926041): (RefSeq) small ribosomal subunit protein mS25 [K17404]
- mRpS26 (137920354): (RefSeq) small ribosomal subunit protein mS26 [K17405]
- 137928597: uncharacterized protein [K17406]
- mRpS28 (137926992): (RefSeq) small ribosomal subunit protein bS1m [K17407]
- mRpS29 (137926646): (RefSeq) small ribosomal subunit protein mS29 [K17408]
- mRpS30 (137923282): (RefSeq) large ribosomal subunit protein mL65 [K17409]
- mRpS31 (137926909): (RefSeq) small ribosomal subunit protein mS31 [K17410]
- mRpS33 (137932413): (RefSeq) small ribosomal subunit protein mS33 [K17411]
- mRpS34 (137919581): (RefSeq) uncharacterized protein mRpS34 [K17412]
- mRpS35 (137927387): (RefSeq) small ribosomal subunit protein mS35 [K17413]
- 137933532: translation initiation factor IF-2 [K17414]
- RpL3 (137921972): (RefSeq) large ribosomal subunit protein uL3 [K02925]
- RpL4 (137927305): (RefSeq) large ribosomal subunit protein uL4 [K02930]
- RpL5 (137929391): (RefSeq) large ribosomal subunit protein uL18 [K02932]
- RpL6 (137924426): (RefSeq) large ribosomal subunit protein eL6 [K02934]
- RpL7 (137925384): (RefSeq) large ribosomal subunit protein uL30 [K02937]
- RpL7A (137929945): (RefSeq) large ribosomal subunit protein eL8 [K02936]
- RpL8 (137929933): (RefSeq) large ribosomal subunit protein uL2 [K02938]
- RpL9 (137932679): (RefSeq) large ribosomal subunit protein uL6 [K02940]
- RpL10 (137930683): (RefSeq) large ribosomal subunit protein uL16 [K02866]
- RpL10Ab (137929963): (RefSeq) large ribosomal subunit protein uL1 [K02865]
- RpL11 (137918965): (RefSeq) large ribosomal subunit protein uL5 [K02868]
- RpL12 (137921278): (RefSeq) large ribosomal subunit protein uL11 [K02870]
- RpL13 (137927158): (RefSeq) large ribosomal subunit protein eL13 [K02873]
- RpL13A (137919045): (RefSeq) large ribosomal subunit protein uL13 [K02872]
- RpL14 (137919271): (RefSeq) large ribosomal subunit protein eL14 [K02875]
- RpL15 (137927456): (RefSeq) large ribosomal subunit protein eL15 [K02877]
- RpL17 (137923270): (RefSeq) large ribosomal subunit protein uL22 [K02880]
- RpL18 (137919488): (RefSeq) large ribosomal subunit protein eL18 [K02883]
- RpL18A (137933674): (RefSeq) large ribosomal subunit protein eL20 [K02882]
- RpL19 (137927148): (RefSeq) large ribosomal subunit protein eL19 [K02885]
- RpL21 (137928690): (RefSeq) large ribosomal subunit protein eL21 [K02889]
- RpL22 (137932049): large ribosomal subunit protein eL22-like [K02891]
- RpL23 (137922690): (RefSeq) large ribosomal subunit protein uL14 [K02894]
- RpL23A (137930146): (RefSeq) large ribosomal subunit protein uL23 [K02893]
- RpL24-like (137923294): (RefSeq) probable ribosome biogenesis protein RLP24 [K02896]
- RpL24 (137931883): (RefSeq) large ribosomal subunit protein eL24 [K02896]
- RpL26 (137933695): (RefSeq) large ribosomal subunit protein uL24 [K02898]
- RpL27 (137933199): (RefSeq) large ribosomal subunit protein eL27 [K02901]
- RpL27A (137928593): (RefSeq) large ribosomal subunit protein uL15 [K02900]
- RpL28 (137923673): (RefSeq) large ribosomal subunit protein eL28 [K02903]
- RpL29 (137932135): (RefSeq) large ribosomal subunit protein eL29 [K02905]
- RpL30 (137929430): (RefSeq) large ribosomal subunit protein eL30 [K02908]
- RpL31 (137928709): (RefSeq) large ribosomal subunit protein eL31 [K02910]
- RpL32 (137926347): (RefSeq) large ribosomal subunit protein eL32 [K02912]
- RpL34 (137918724): large ribosomal subunit protein eL34-like [K02915]
- RpL35 (137922150): (RefSeq) large ribosomal subunit protein uL29 [K02918]
- RpL35A (137929396): (RefSeq) large ribosomal subunit protein eL33 [K02917]
- RpL36 (137923253): (RefSeq) large ribosomal subunit protein eL36 [K02920]
- RpL37-1 (137930908): (RefSeq) large ribosomal subunit protein eL37 [K02922]
- RpL37A (137918696): (RefSeq) large ribosomal subunit protein eL43 [K02921]
- RpL38 (137932173): (RefSeq) large ribosomal subunit protein eL38 [K02923]
- RpL39 (137928819): (RefSeq) large ribosomal subunit protein eL39 [K02924]
- RpL40 (137932612): (RefSeq) ubiquitin-ribosomal protein eL40 fusion protein [K02927]
- RpL36A (137932770): (RefSeq) large ribosomal subunit protein eL42 [K02929]
- RpLP0 (137929348): (RefSeq) large ribosomal subunit protein uL10 [K02941]
- RpLP1 (137929434): (RefSeq) large ribosomal subunit protein P1 [K02942]
- RpLP2 (137924040): (RefSeq) large ribosomal subunit protein P2 [K02943]
- mRpL1 (137923310): (RefSeq) large ribosomal subunit protein uL1 [K02863]
- mRpL2 (137923173): (RefSeq) large ribosomal subunit protein uL2m [K02886]
- mRpL3 (137922183): (RefSeq) large ribosomal subunit protein uL3m [K02906]
- mRpL4 (137932841): (RefSeq) large ribosomal subunit protein uL4m [K02926]
- mRpL9 (137919880): (RefSeq) large ribosomal subunit protein bL9m [K02939]
- mRpL10 (137922363): (RefSeq) large ribosomal subunit protein uL10m [K02864]
- mRpL11 (137920098): (RefSeq) large ribosomal subunit protein uL11m [K02867]
- mRpL12 (137932340): (RefSeq) uncharacterized protein mRpL12 [K02935]
- mRpL13 (137921584): (RefSeq) large ribosomal subunit protein uL13m [K02871]
- mRpL14 (137930980): (RefSeq) large ribosomal subunit protein uL14m [K02874]
- mRpL15 (137922137): (RefSeq) large ribosomal subunit protein uL15m [K02876]
- mRpL16 (137930511): (RefSeq) large ribosomal subunit protein uL16m [K02878]
- mRpL17 (137930818): (RefSeq) large ribosomal subunit protein bL17m [K02879]
- mRpL18 (137924302): (RefSeq) large ribosomal subunit protein uL18m [K02881]
- mRpL19 (137920277): (RefSeq) large ribosomal subunit protein bL19m [K02884]
- mRpL20 (137930989): (RefSeq) large ribosomal subunit protein bL20m [K02887]
- mRpL21 (137930577): (RefSeq) large ribosomal subunit protein bL21 [K02888]
- mRpL22 (137928938): (RefSeq) large ribosomal subunit protein uL22m [K02890]
- mRpL23 (137923389): (RefSeq) large ribosomal subunit protein uL23m [K02892]
- mRpL24 (137924637): (RefSeq) large ribosomal subunit protein uL24m [K02895]
- mRpL27 (137928872): (RefSeq) large ribosomal subunit protein bL27 [K02899]
- mRpL28 (137929053): (RefSeq) large ribosomal subunit protein bL28m [K02902]
- mRpL30 (137929652): (RefSeq) large ribosomal subunit protein uL30m [K02907]
- mRpL32 (137931645): (RefSeq) large ribosomal subunit protein bL32m [K02911]
- mRpL33 (137928902): (RefSeq) large ribosomal subunit protein bL33m [K02913]
- mRpL34 (137923230): (RefSeq) large ribosomal subunit protein bL34m [K02914]
- mRpL35 (137926039): (RefSeq) large ribosomal subunit protein bL35m [K02916]
- mRpL37 (137919673): (RefSeq) large ribosomal subunit protein mL37 [K17418]
- mRpL38 (137932845): (RefSeq) large ribosomal subunit protein mL38 [K17419]
- mRpL39 (137925515): (RefSeq) large ribosomal subunit protein mL39 [K17420]
- mRpL40 (137919922): (RefSeq) large ribosomal subunit protein mL40 [K17421]
- mRpL41 (137918890): (RefSeq) large ribosomal subunit protein mL41 [K17422]
- mRpL42 (137926984): (RefSeq) large ribosomal subunit protein mL42 [K17423]
- mRpL43 (137926328): (RefSeq) large ribosomal subunit protein mL43 [K17424]
- mRpL44 (137923979): large ribosomal subunit protein mL44-like [K17425; EC 3.1.26.-]
- mRpL45 (137920492): (RefSeq) large ribosomal subunit protein mL45 [K17426]
- mRpL46 (137932963): (RefSeq) large ribosomal subunit protein mL46 [K17427]
- mRpL47 (137931096): (RefSeq) large ribosomal subunit protein uL29m [K17428]
- mRpL48 (137932966): (RefSeq) large ribosomal subunit protein mL48 [K17429]
- mRpL49 (137931495): (RefSeq) large ribosomal subunit protein mL49 [K17430]
- mRpL50 (137930581): (RefSeq) large ribosomal subunit protein mL50 [K17431]
- mRpL51 (137929590): (RefSeq) large ribosomal subunit protein mL51 [K17432]
- mRpL52 (137919457): (RefSeq) large ribosomal subunit protein mL52 [K17433]
- mRpL53 (137926531): (RefSeq) large ribosomal subunit protein mL53 [K17434]
- mRpL54 (137924648): (RefSeq) large ribosomal subunit protein mL54 [K17435]
- mRpL55 (137931241): (RefSeq) large ribosomal subunit protein mL55 [K17436]
